FoF1-type ATP synthase in Amphritea atlantica JCM 14776

Genome GCF_024347255.1 (Gammaproteobacteria); 9 of 12 orthologous groups present.

- AtpA, FoF1-type ATP synthase, alpha subunit (COG0056; EC 7.1.2.2): OCU43_RS22125 (WP_091354162.1, 514 aa)
- AtpD, FoF1-type ATP synthase, beta subunit (COG0055; EC 7.1.2.2): OCU43_RS22115 (WP_091354157.1, 458 aa)
- AtpG, FoF1-type ATP synthase, gamma subunit (COG0224; EC 7.1.2.2): OCU43_RS22120 (WP_091354160.1, 287 aa)
- AtpH, FoF1-type ATP synthase, delta subunit (COG0712; EC 7.1.2.2): OCU43_RS22130 (WP_091354164.1, 179 aa)
- AtpC, FoF1-type ATP synthase, epsilon subunit (COG0355; EC 7.1.2.2): OCU43_RS22110 (WP_091354156.1, 141 aa)
- AtpB, FoF1-type ATP synthase, membrane subunit a (COG0356; EC 7.1.2.2): OCU43_RS22145 (WP_091354173.1, 280 aa)
- AtpF, FoF1-type ATP synthase, membrane subunit b or b' (COG0711; EC 7.1.2.2): OCU43_RS22135 (WP_091354167.1, 156 aa)
- AtpE, FoF1-type ATP synthase, membrane subunit c/Archaeal/vacuolar-type H+-ATPase, subunit K (COG0636; EC 7.1.2.2): OCU43_RS22140 (WP_091354170.1, 76 aa)
- AtpI, FoF1-type ATP synthase accessory protein AtpI (COG3312; EC 7.1.2.2): OCU43_RS22150 (WP_091354175.1, 138 aa)
Not found in this genome: AtpZ (COG5336), Atp1 (COG5756), AtpR (COG5757)
